Fatty acid elongation in Hungatella effluvii (metagenomic species pangenome msp_0024)
Subsystem of Gut microbiome atlas model msp_0024, a genome-scale metabolic model of Hungatella effluvii (metagenomic species pangenome msp_0024). It holds 13 reactions.
The model file names no subsystems; reactions are grouped by the subsystem or pathway that their identifiers have in BiGG, VMH, KEGG or MetaCyc, so a group may be only a fragment of its pathway.

reaction | equation | compartment | EC | gene rule | PMID
rxn00874: Acetyl-CoA:acetyl-CoA C-acetyltransferase | CoA + 3-Oxohexanoyl-CoA → Acetyl-CoA + Butyryl-CoA | cytosol | 2.3.1.9, 2.3.1.16 | - | -
rxn00943: Palmitoyl-CoA hydrolase | H2O + Palmitoyl-CoA → CoA + H+ + Palmitate | cytosol | 3.1.2.2, 3.1.2.22 | - | -
rxn02680: Octanoyl-CoA:acetyl-CoA C-acyltransferase | CoA + 3-Oxodecanoyl-CoA → Acetyl-CoA + Octanoyl-CoA | cytosol | 2.3.1.16 | - | -
rxn03239: (S)-3-Hydroxyhexadecanoyl-CoA:NAD+ oxidoreductase | NAD + (S)-3-Hydroxyhexadecanoyl-CoA ⇌ NADH + H+ + 3-Oxopalmitoyl-CoA | cytosol | 1.1.1.35, 1.1.1.211 | - | -
rxn02804: myristoyl-CoA:acetylCoA C-myristoyltransferase | CoA + 3-Oxopalmitoyl-CoA → Acetyl-CoA + Myristoyl-CoA | cytosol | 2.3.1.16, 2.3.1.155 | - | -
rxn03242: (S)-3-Hydroxydodecanoyl-CoA:NAD+ oxidoreductase | NAD + (S)-3-Hydroxydodecanoyl-CoA ⇌ NADH + H+ + 3-Oxododecanoyl-CoA | cytosol | 1.1.1.35, 1.1.1.211 | - | -
rxn03243: Decanoyl-CoA:acetyl-CoA C-acyltransferase | CoA + 3-Oxododecanoyl-CoA → Acetyl-CoA + Decanoyl-CoA | cytosol | 2.3.1.16 | - | -
rxn03244: (S)-Hydroxydecanoyl-CoA:NAD+ oxidoreductase | NADH + H+ + 3-Oxodecanoyl-CoA → NAD + (S)-Hydroxydecanoyl-CoA | cytosol | 1.1.1.35, 1.1.1.211 | - | -
rxn03246: (S)-Hydroxyoctanoyl-CoA:NAD+ oxidoreductase | NADH + H+ + 3-Oxooctanoyl-CoA → NAD + (S)-Hydroxyoctanoyl-CoA | cytosol | 1.1.1.35, 1.1.1.211 | - | -
rxn03248: Hexanoyl-CoA:acetyl-CoA C-acyltransferase | CoA + 3-Oxooctanoyl-CoA → Acetyl-CoA + Hexanoyl-CoA | cytosol | 2.3.1.16 | - | -
rxn03249: (S)-Hydroxyhexanoyl-CoA:NAD+ oxidoreductase | NADH + H+ + 3-Oxohexanoyl-CoA → NAD + (S)-Hydroxyhexanoyl-CoA | cytosol | 1.1.1.35, 1.1.1.211 | - | -
rxn06777: (S)-3-Hydroxytetradecanoyl-CoA:NAD+ oxidoreductase | NAD + (S)-3-Hydroxytetradecanoyl-CoA ⇌ NADH + H+ + 3-Oxotetradecanoyl-CoA | cytosol | 1.1.1.35, 1.1.1.211 | - | -
rxn06510: Lauroyl-CoA:acetyl-CoA C-acyltransferase | CoA + 3-Oxotetradecanoyl-CoA → Acetyl-CoA + Lauroyl-CoA | cytosol | 2.3.1.16 | - | -